Glycerophospholipid metabolism in unclassified Oscillospiraceae (metagenomic species pangenome msp_0876)
Subsystem of Gut microbiome atlas model msp_0876, a genome-scale metabolic model of unclassified Oscillospiraceae (metagenomic species pangenome msp_0876). It holds 9 reactions.
The model file names no subsystems; reactions are grouped by the subsystem or pathway that their identifiers have in BiGG, VMH, KEGG or MetaCyc, so a group may be only a fragment of its pathway.

reaction | equation | compartment | EC | gene rule | PMID
sn-Glycero-3-phosphocholine glycerophosphohydrolase | H2O + Glycerophosphocholine → Glycerol-3-phosphate + Choline | cytosol | 3.1.4.2, 3.1.4.46 | - | -
sn-Glycerol-3-phosphate:(acceptor) 2-oxidoreductase | FAD + Glycerol-3-phosphate ⇌ Glycerone-phosphate + FADH2 | cytosol | 1.1.99.5 | - | -
sn-Glycerol-3-phosphate:NAD+ 2-oxidoreductase | NADH + H+ + Glycerone-phosphate → NAD + Glycerol-3-phosphate | cytosol | 1.1.1.8, 1.1.1.94, 1.1.1.261 | - | -
CDPdiacylglycerol:sn-glycerol-3-phosphate 3-phosphatidyltransferase | Glycerol-3-phosphate + CDP-diacylglycerol → CMP + Phosphatidylglycerophosphate | cytosol | 2.7.8.5 | - | -
sn-Glycerol-3-phosphate:NADP+ 2-oxidoreductase | NADPH + H+ + Glycerone-phosphate → NADP + Glycerol-3-phosphate | cytosol | 1.1.1.261, 1.1.1.94 | - | -
sn-Glycero-3-phosphoethanolamine glycerophosphohydrolase | H2O + Glycerophosphoethanolamine → Glycerol-3-phosphate + Aminoethanol | cytosol | 3.1.4.2, 3.1.4.46 | - | -
CTP:phosphatidate cytidyltransferase | CTP + 1,2-diacyl-sn-glycerol 3-phosphate ⇌ PPi + CDP-diacylglycerol | cytosol | 2.7.7.41 | - | -
rxn06233 | NADPH + H+ + Acylglycerone phosphate → NADP + 1-Acyl-sn-glycerol 3-phosphate | cytosol | 1.1.1.101 | - | -
cardiolipin synthase | 2 Phosphatidylglycerol ⇌ Glycerol + Cardiolipin | cytosol | 2.7.8.- | - | -